Glycine biosynthesis in Propionispora vibrioides

Class: Amino-acid biosynthesis. Proteins placed by automatic annotation (unreviewed entries).

Sub-pathway: glycine from L-serine
Step 1 of 1: glycine hydroxymethyltransferase (EC 2.1.2.1). Genes: glyA (SAMN04490178_10286, A0A1H8PVE0)
  (6R)-5,10-methylene-5,6,7,8-tetrahydrofolate + glycine + H2O = (6S)-5,6,7,8-tetrahydrofolate + L-serine [RHEA:15481]
